Nitrogen metabolism - Desulfovibrio desulfuricans ATCC 27774
KEGG pathway dds00910
Organism: Desulfovibrio desulfuricans ATCC 27774 (Prokaryotes > Bacteria > Thermodesulfobacteriota > Desulfovibrio)
Projected from a reference pathway through KEGG orthologs, so not all of it need apply to this organism.
Class: Metabolism > Energy metabolism

The biological process of the nitrogen cycle is a complex interplay among different microorganisms catalyzing different reactions, where nitrogen is found in various oxidation states ranging from +5 in nitrate to -3 in ammonia. The core nitrogen cycle involves four reduction pathways and two oxidation pathways. Nitrogen fixation is the process of reducing atmospheric molecular nitrogen to ammonia, a biologically useful reduced form incorporated into amino acids and other vital compounds. The ability of fixing atmospheric nitrogen by the nitrogenase enzyme complex is present in restricted prokaryotes (diazotrophs). The other reduction pathways are assimilatory nitrate reduction and dissimilatory nitrate reduction both for conversion to ammonia, and denitrification. Denitrification is a respiration in which nitrate or nitrite is reduced as a terminal electron acceptor under low oxygen or anoxic conditions, producing gaseous nitrogen compounds (N2, NO and N2O) to the atmosphere. The two oxidation pathways are nitrification and anaerobic ammonium oxidation (anammox). Nitrification is the oxidation of ammonia (NH3) with oxygen into nitrite followed by the oxidation of nitrite into nitrate. The first step is performed by ammonia-oxidizing microorganisms (e.g., Nitrosomonas and Nitrosococcus) and the second step by nitrite-oxidizing microorganisms (e.g., Nitrobacter). Anammox is a biochemical process of oxidizing ammonium (NH4+) into dinitrogen gas (N2) using nitrite as an electron acceptor. It occurs in the anammoxosome, a membrane bound compartment inside the cytoplasm, of anammox bacteria (e.g., Planctomycetes).

Dissimilatory nitrate reduction, nitrate => ammonia (module M00530, partly present)
1) Nitrate => Nitrite. Nitrite + Acceptor + H2O <=> Nitrate + Reduced acceptor (R00798, EC 1.7.99.-). Catalysed by nitrate reductase (cytochrome): Ddes_0616. Alternatively: 2 Ferrocytochrome + Nitrate <=> 2 Ferricytochrome + Nitrite + H2O (R03071, EC 1.9.6.1). Catalysed by nitrate reductase (cytochrome): Ddes_0616.
2) Nitrite => Ammonia. Ammonia + 2 H2O + 6 Ferricytochrome c <=> Nitrite + 6 Ferrocytochrome c + 6 H+ (R05712, EC 1.7.2.2). Catalysed by nitrite reductase (cytochrome c-552): Nitrite reductase (cytochrome (Ddes_0081); cytochrome c nitrite reductase small subunit: Ddes_0082.

Further reactions
Ammonia => L-Glutamine. ATP + L-Glutamate + Ammonia <=> ADP + Orthophosphate + L-Glutamine (R00253, EC 6.3.1.2). Catalysed by glutamine synthetase: Ddes_1149, Ddes_1593.
L-Glutamate <=> Ammonia. L-Glutamate + NADP+ + H2O <=> 2-Oxoglutarate + Ammonia + NADPH + H+ (R00248, EC 1.4.1.13, 1.4.1.4). Catalysed by glutamate dehydrogenase (NADP+): Ddes_1152; glutamate synthase (NADPH) small chain: Ddes_1984.
L-Glutamine => L-Glutamate. 2 L-Glutamate + NADP+ <=> L-Glutamine + 2-Oxoglutarate + NADPH + H+ (R00114, EC 1.4.1.13). Catalysed by glutamate synthase (NADPH) small chain: Ddes_1984.
CO2 => HCO3-. HCO3- + H+ <=> CO2 + H2O (R10092, EC 4.2.1.1). Catalysed by carbonic anhydrase: Ddes_2037.
Hydroxylamine => Ammonia. Ammonia + NAD+ + H2O <=> Hydroxylamine + NADH + H+ (R00143, EC 1.7.99.1). Catalysed by hydroxylamine reductase: Ddes_1829.
2-Nitropropane => Nitrite. Ethylnitronate + Oxygen + Reduced FMN <=> Acetaldehyde + Nitrite + FMN + H2O (R00025, EC 1.13.12.16). Catalysed by nitronate monooxygenase: Ddes_0977.
